Heme O biosynthesis in Streptomyces coryli

Class: Porphyrin-containing compound metabolism. Proteins placed by automatic annotation (unreviewed entries).

Sub-pathway: heme O from protoheme
Step 1 of 1: heme o synthase (EC 2.5.1.141). Genes: ctaB (G5C51_26610, A0A6G4U5U1)
  heme b + (2E,6E)-farnesyl diphosphate + H2O = Fe(II)-heme o + diphosphate [RHEA:28070]
